# Protein translocation > chloroplast > inner envelope TIC translocation system > AAA-ATPase motor complex > FtsH12-FtsHi subcomplex > component FtsHi

Organism: Miscanthus sinensis
Source: MapMan bin assignment (PLAZA 5.0)

Genes assigned to this bin (1):
- Misin11G105200

Identifier: 23.1.3.4.1.2
Parent bin: Protein translocation > chloroplast > inner envelope TIC translocation system > AAA-ATPase motor complex > FtsH12-FtsHi subcomplex
